Drug metabolism - other enzymes - Pieris rapae (cabbage white)
KEGG pathway prap00983
Organism: Pieris rapae (cabbage white) (Eukaryotes > Animals > Insects > Lepidoptera)
The steps and any description are KEGG's general ones. This genome's genes are matched to them by orthology.
Class: Metabolism > Xenobiotics biodegradation and metabolism

Reactions
  5'-Deoxy-5-fluorocytidine => Doxifluridine (JP19/INN). 5'-Deoxy-5-fluorocytidine + H2O <=> 5'-Deoxy-5-fluorouridine + Ammonia (R08221, EC 3.5.4.5). Catalysed by cytidine deaminase: 111003628.
  Fluorouracil (JP19/USP/INN) => 5,6-Dihydro-5-fluorouracil. 5-FU + NADPH + H+ <=> 5,6-Dihydro-5-fluorouracil + NADP+ (R08226, EC 1.3.1.2). Catalysed by dihydropyrimidine dehydrogenase (NADP+): su(r) (111001391).
  5,6-Dihydro-5-fluorouracil => alpha-Fluoro-beta-ureidopropionic acid. 5,6-Dihydro-5-fluorouracil + H2O <=> alpha-Fluoro-beta-ureidopropionic acid (R08227, EC 3.5.2.2). Catalysed by dihydropyrimidinase: CRMP (110995540).
  alpha-Fluoro-beta-ureidopropionic acid => alpha-Fluoro-beta-alanine. alpha-Fluoro-beta-ureidopropionic acid + H2O <=> alpha-Fluoro-beta-alanine + CO2 + Ammonia (R08228, EC 3.5.1.6). Catalysed by beta-ureidopropionase: 111004000, 111003207, 111003206.
  Fluorouracil (JP19/USP/INN) <=> 5-Fluorouridine. 5-FU + alpha-D-Ribose 1-phosphate <=> 5-Fluorouridine + Orthophosphate (R08229, EC 2.4.2.3). Catalysed by uridine phosphorylase: 110998462, 111001932.
  5-Fluorouridine => 5-Fluorouridine monophosphate. 5-Fluorouridine + ATP <=> 5-Fluorouridine monophosphate + ADP (R08232, EC 2.7.1.48). Catalysed by uridine kinase: Uck (111002089), l(2)k01209 (111003477).
  5-Fluorouridine monophosphate => 5-Fluorouridine diphosphate. ATP + 5-Fluorouridine monophosphate <=> ADP + 5-Fluorouridine diphosphate (R11891, EC 2.7.4.14). Catalysed by UMP-CMP kinase: Dak1 (110996305).
  5-Fluorouridine diphosphate => 5-Fluorodeoxyuridine diphosphate. 5-Fluorodeoxyuridine diphosphate + Thioredoxin disulfide + H2O <=> 5-Fluorouridine diphosphate + Thioredoxin (R11893, EC 1.17.4.1). Catalysed by ribonucleoside-diphosphate reductase subunit M2: RnrS (110994951).
  5-Fluorodeoxyuridine diphosphate => 5-Fluorodeoxyuridine triphosphate. ATP + 5-Fluorodeoxyuridine diphosphate <=> ADP + 5-Fluorodeoxyuridine triphosphate (R11895, EC 2.7.4.6). Catalysed by nucleoside-diphosphate kinase: 110999125, awd (111001181), 110994348, nmdyn-D7 (110994364).
  5-Fluorodeoxyuridine triphosphate => 5-Fluorodeoxyuridine monophosphate. 5-Fluorodeoxyuridine triphosphate + H2O <=> 5-Fluorodeoxyuridine monophosphate + Diphosphate (R11896, EC 3.6.1.23). Catalysed by dUTP diphosphatase: dUTPase (110992443).
  5-Fluorodeoxyuridine monophosphate => 5-Fluorodeoxyuridine diphosphate. ATP + 5-Fluorodeoxyuridine monophosphate <=> ADP + 5-Fluorodeoxyuridine diphosphate (R11892, EC 2.7.4.14). Catalysed by UMP-CMP kinase: Dak1.
  5-Fluorouridine diphosphate => 5-Fluorouridine triphosphate. ATP + 5-Fluorouridine diphosphate <=> ADP + 5-Fluorouridine triphosphate (R11894, EC 2.7.4.6). Catalysed by nucleoside-diphosphate kinase: 110999125, awd, 110994348, nmdyn-D7.
  Fluorouracil (JP19/USP/INN) => 5-Fluorouridine monophosphate. 5-FU + 5-Phospho-alpha-D-ribose 1-diphosphate <=> 5-Fluorouridine monophosphate + Diphosphate (R08231, EC 2.4.2.10). Catalysed by uridine monophosphate synthetase: r-l (110993562).
  Mercaptopurine (INN) => 6-Thiourate. 6-Mercaptopurine + 2 H2O + 2 Oxygen <=> 6-Thiourate + 2 Hydrogen peroxide (R08235, EC 1.17.3.2). Catalysed by xanthine dehydrogenase/oxidase: 110992974, 110992986, Xdh2 (110994009), ry (110994024), 111002738, 110991669, 110991684, 110991702, 110991712, 123689272.
  6-Thioinosine-5'-monophosphate => 6-Thioxanthine 5'-monophosphate. 6-Thioinosine-5'-monophosphate + NAD+ + H2O <=> 6-Thioxanthine 5'-monophosphate + NADH + H+ (R08240, EC 1.1.1.205). Catalysed by IMP dehydrogenase: ras (111001220).
  6-Thioxanthine 5'-monophosphate => 6-Thioguanosine monophosphate. 6-Thioxanthine 5'-monophosphate + ATP + L-Glutamine + H2O <=> 6-Thioguanosine monophosphate + AMP + Diphosphate + L-Glutamate (R08244, EC 6.3.5.2). Catalysed by GMP synthase (glutamine-hydrolysing): bur (110997703).
  6-Mercaptopurine ribonucleoside triphosphate => 6-Thioinosine-5'-monophosphate. 6-Mercaptopurine ribonucleoside triphosphate + H2O <=> 6-Thioinosine-5'-monophosphate + Diphosphate (R08243, EC 3.6.1.66). Catalysed by XTP/dITP diphosphohydrolase: 110994189.
  Hepatotoxins => R-S-Glutathione. Hepatotoxins + Glutathione <=> R-S-Glutathione (R11905, EC 2.5.1.18). Catalysed by glutathione S-transferase: 111001050, 111001053, 111002680, 111002681, GSTd1 (110998893), 111001088, 111001295, GSTt1 (111001296), 110993324, 111000241, 111000244, GSTd2 (111001578), 123689686, 123690204.
  SN-38 => SN38 glucuronide. SN-38 + UDP-glucuronate <=> SN38 glucuronide + UDP (R08259, EC 2.4.1.17). Catalysed by glucuronosyltransferase: 110993567, Ugt2 (110993632), UGT47A1 (110993087), 110995626, 111001681, 111001697, 111003288, 111003289, 111003292, 111003420, 111003436, 111003437, 110995915, 110995916, UGT44A1 (110995909), 110999362, 110999365, 110999367, 111003419, 110999237, 110999238, 110999246, 111000255, 111000256, 123689113, 110995072, 123689737, 111000249, 123689950, 123689984.
  SN38 glucuronide => SN-38. SN38 glucuronide + H2O <=> SN-38 + D-Glucuronate (R08260, EC 3.2.1.31). Catalysed by beta-glucuronidase: 111000292.

Compounds on the reference map, across all species
NAD+; NADP+; R-S-Glutathione; 6-Mercaptopurine; 5-Fluorodeoxyuridine monophosphate; 6-Thioinosine-5'-monophosphate; Hydrazine; Fluoroacetate; Azathioprine; Isoniazid; Isonicotinic acid; Acetylhydrazine; N-Acetylisoniazid; Thioguanine; 5-FU; SN-38; SN38 glucuronide; 5-Fluorodeoxyuridine; Capecitabine; Tegafur; 5'-Deoxy-5-fluorouridine; Carmofur; APC; NPC; 6-Thiourate; 6-Methylmercaptopurine; 6-Methylthiopurine 5'-monophosphate ribonucleotide; 6-Mercaptopurine ribonucleoside 5'-diphosphate; 6-Mercaptopurine ribonucleoside triphosphate; 6-Thioxanthine 5'-monophosphate; 6-Thioguanosine monophosphate; 6-Methylthioguanosine monophosphate; 1-Methyl-4-nitroimidazole; N,N'-Diacetylhydrazine; Isonicotinylglycine; Isoniazid pyruvate; Isoniazid alpha-ketoglutaric acid; 5,6-Dihydro-5-fluorouracil; alpha-Fluoro-beta-ureidopropionic acid; alpha-Fluoro-beta-alanine; 5-Fluorouridine; 5-Fluorouridine monophosphate; 5'-Deoxy-5-fluorocytidine; Irinotecan; 5-Fluorouridine diphosphate; 5-Fluorouridine triphosphate; 5-Fluorodeoxyuridine diphosphate; 5-Fluorodeoxyuridine triphosphate; Isonicotinoyl radical; Hepatotoxins; Isonicotinoyl-NAD adduct; Isonicotinoyl-NADP adduct
